# IFNA21
Organism: Homo sapiens

Predicted complexes listed under this subunit:
IFNA21, IFI44 [hu.MAP3]
IFNA21, IFI44L, IFI44 [hu.MAP3]